4 hydroxyphenylacetate catabolism in Endozoicomonas numazuensis DSM 25634
Subsystem of EMBL GEMs Endozoicomonas numazuensis DSM 25634, a genome-scale metabolic model of Endozoicomonas numazuensis DSM 25634. It holds 8 reactions and 8 genes.
The model file names no subsystems; reactions are grouped by the subsystem or pathway that their identifiers have in BiGG, VMH, KEGG or MetaCyc, so a group may be only a fragment of its pathway.

1. 4 hydroxyphenylacetate 3 monooxygenase FADH2 (4HOXPACMOF), EC 1.14.14.9
   FADH2 + O2 + 4-Hydroxyphenylacetate => FAD + H2O + 3-4-Dihydroxyphenylacetate  (cytosol)
   Genes: WP_034840077.1

2. 3 4 dihydroxyphenylacetate 2 3 dioxygenase (DHPDO), EC 1.13.11.15
   O2 + 3-4-Dihydroxyphenylacetate => H+ + 2-Hydroxy-5-carboxymethylmuconate-Semialdehyde  (cytosol)

3. 4 carboxy 2 hydroxymuconate 6 semialdehyde dehydrogenase (CMCMSAD), EC 1.2.1.60
   H2O + NAD+ + 2-Hydroxy-5-carboxymethylmuconate-Semialdehyde => 2 H+ + NADH + 5-Carboxymethyl-2-hydroxymuconate  (cytosol)

4. 5 carboxymethyl 2 hydroxymuconate delta isomerase (CMHMI), EC 5.3.3.10
   5-Carboxymethyl-2-hydroxymuconate => 5-Carboxy-2-oxohept-3-enedioate  (cytosol)
   Genes: WP_034839358.1

5. 5 carboxy 2 oxohept 3 enedioate decarboxylation (OPTCCL)
   H+ + 5-Carboxy-2-oxohept-3-enedioate => CO2 + 2-Hydroxyhepta-2-4-dienedioate  (cytosol)
   Genes: WP_034836560.1

6. 2hh24dd hydratase (2HH24DDH)
   H2O + 2-Hydroxyhepta-2-4-dienedioate => 4-Hydroxy-2-ketopimelate  (cytosol)
   Genes: WP_034833638.1 or WP_081869902.1

7. 4h2kpi Lyase (4H2KPILY), EC 4.1.2.52
   4-Hydroxy-2-ketopimelate => Pyruvate + Succinic semialdehyde  (cytosol)
   Genes: WP_034836985.1

8. 4 hydroxyphenylacetate 3 monooxygenase nadh (HPA3MO), EC 1.14.14.9
   H+ + NADH + O2 + 4-Hydroxyphenylacetate => H2O + NAD+ + 3-4-Dihydroxyphenylacetate  (cytosol)
   Genes: WP_034831945.1 or WP_034840077.1 or WP_034843362.1